Organism: Marchantia polymorpha
Source: MapMan bin assignment (PLAZA 5.0)

Genes assigned to this bin (4):
Mapoly0040s0032, Mapoly0053s0025, Mapoly0096s0039, Mapoly0096s0040

MapMan bin: Carbohydrate metabolism > nucleotide sugar biosynthesis > GDP-L-fucose biosynthesis > de novo biosynthesis > GDP-D-mannose 4,6-dehydratase (MUR1)
Identifier: 3.13.2.1.1
Parent bin: Carbohydrate metabolism > nucleotide sugar biosynthesis > GDP-L-fucose biosynthesis > de novo biosynthesis
